Exchange and demand reactions in Dyella japonica UNC79MFTsu3 2
Subsystem of EMBL GEMs Dyella japonica UNC79MFTsu3 2, a genome-scale metabolic model of Dyella japonica UNC79MFTsu3 2. It holds 168 reactions.

Boundary reactions, extracellular space, both ways: (S)-Propane-1,2-diol; D-Glucose; H2O; 2',3'-Cyclic AMP; 2',3'-Cyclic CMP; 2',3'-Cyclic GMP; 2',3'-Cyclic UMP; 2-Dehydro-D-gluconate; H+; 2-Phosphoglycolate; L-Leucine; 3 Hydroxyphenylacetic acid; 4-Hydroxybenzaldehyde; 4-Hydroxybenzoate; L-Alanine; Chloride; Dextrin; L-Arabinose; Acetoacetate; Acetaldehyde; Acetate; Choline; Phosphate; Adenosine; Inosine; Ammonium; 2-Oxoglutarate; L-Malate; D-Alanyl-D-alanine; L-Asparagine; L-Cysteine; Glycine; L-Arginine; Maltose; Amylose (n=300 repeat units, alpha-1,4-glc); D Arabinose; Fe3+; L-Lysine; Ornithine; L-Aspartate; L-Phenylalanine; Arsenite; Arsenate; Potassium; L-Proline; Beta-Alanine; Cellobiose; Methanol; Butyrate (n-C4:0); Benzyl alcohol; Benzoate; Calcium; Citrate; Magnesium; Mn2+; Co2+; Zinc; Succinate; Formate; Cold adapted KDO(2)-lipid (A); CO2; Cu2+; Cu+; O2; L-Glutamate; Cytidine; Diacetyl; Decanoate (n-C10:0); Dodecanoate (n-C12:0); Deoxyribose; D-Serine; 1-deoxy-D-xylulose; D-Galacturonate; Hexadecanoate (n-C16:0); Hexadecenoate (n-C16:1); Octadecanoate (n-C18:0); Octadecenoate (n-C18:1); Tetradecanoate (n-C14:0); Ethanolamine; Ethanol; H2; Fe2+; Enterochelin; D-Fructose; L-Fucose; Fumarate; Sn-Glycero-3-phosphoethanolamine; D-Galactose; Beta D-Galactose; D-Galactonate; D-Gluconate; D-Glucarate; D-Glucuronate; Beta-1,3/1,4-glucan (Barley, n=6, Glc beta1->3,4 Glc); Beta-1,3/1,4-glucan (Barley, n=4, Glc beta1->3,4 Glc); Glycine betaine; Glycogen (n=1500 repeat units) (glc alpha 1,4/6 glc); Glycerol; Guanosine; Guanine; Hydrogen sulfide; L-Histidine; L-Homoserine; 4-Hydroxyphenylacetate; Hypoxanthine; Isobutyrate; L-Isoleucine; Indole; KDO(2)-lipid IV(A); Alpha L Arabinan; Lactose; KDO(2)-lipid (A); L-Lactate; Laminaribiose; D-Malate; Maltoheptaose; Mannotetraose; Melibiose; L-Methionine; L Methionine S oxide; Molybdate; Undecaprenyl diphosphate; NMN; Nitrite; N Ribosylnicotinamide C11H15N2O5; Nitrate; Uridine; Oxaloacetate; Undecaprenyl diphosphate galactose-rhamnose-mannose-abequose-acetyl; Octanoate (n-C8:0); Orotate; (R)-Pantothenate; Propionate (n-C3:0); L-Prolinylglycine; Putrescine; Pyridoxine; Pyruvate; Sulfate; Urate; L-Valine; Ribitol; Spermidine; Urea; D-Ribose; Salmochelin-S4-Fe-III; Salmochelin-S4; D-Sorbitol; Shikimate; Sulfite; Sulfur.

Boundary reactions, extracellular space, both ways: Sucrose; D-tartrate; Thymidine; Toluene; Thiosulfate; Tetradecenoate (n-C14:1); Undecaprenyl phosphate; Xanthosine; Xylotriose; D-Xylose; Xylobiose.

Boundary reactions, cytosol, leaves the system: 2-Octaprenyl-6-hydroxyphenol; 4-Hydroxy-benzyl alcohol; 5'-deoxyribose; Heme O; Lipoate (protein bound); Molybdate; Siroheme.